Organism: Streptosporangium roseum DSM 43021. Proteins placed by automatic annotation (unreviewed entries).

Sub-pathway: chorismate from D-erythrose 4-phosphate and phosphoenolpyruvate
Step 1 of 7: 3-deoxy-7-phosphoheptulonate synthase (EC 2.5.1.54). Genes: Sros_3775 (D2ATH7), Sros_3288 (D2BDD8)
  D-erythrose 4-phosphate + phosphoenolpyruvate + H2O = 7-phospho-2-dehydro-3-deoxy-D-arabino-heptonate + phosphate [RHEA:14717]
Step 2 of 7: 3-dehydroquinate synthase (EC 4.2.3.4). Genes: aroB (Sros_6533, D2B222)
  7-phospho-2-dehydro-3-deoxy-D-arabino-heptonate = 3-dehydroquinate + phosphate [RHEA:21968]
Step 3 of 7: 3-dehydroquinate dehydratase (EC 4.2.1.10). Genes: aroQ (Sros_6532, D2B221), aroQ (Sros_5387, D2BDQ7)
  3-dehydroquinate = 3-dehydroshikimate + H2O [RHEA:21096]
Step 5 of 7: shikimate kinase (EC 2.7.1.71). Genes: aroK (Sros_3835, D2ATN4), aroK (Sros_6534, D2B223)
  shikimate + ATP = 3-phosphoshikimate + ADP + H(+) [RHEA:13121]
Step 6 of 7: 3-phosphoshikimate 1-carboxyvinyltransferase (EC 2.5.1.19). Genes: aroA (Sros_8328, D2AZ39)
  3-phosphoshikimate + phosphoenolpyruvate = 5-O-(1-carboxyvinyl)-3-phosphoshikimate + phosphate [RHEA:21256]
Step 7 of 7: chorismate synthase (EC 4.2.3.5). Genes: aroC (Sros_6535, D2B224)
  5-O-(1-carboxyvinyl)-3-phosphoshikimate = chorismate + phosphate [RHEA:21020]

Pathway: chorismate biosynthesis (metabolic intermediate biosynthesis) in Streptosporangium roseum DSM 43021.
